Organism: Pseudovibrio denitrificans. Proteins placed by automatic annotation (unreviewed entries).

Sub-pathway: CDP-diacylglycerol from sn-glycerol 3-phosphate
Step 3 of 3: phosphatidate cytidylyltransferase (EC 2.7.7.41). Genes: SAMN05444141_104339 (A0A1I7BU95)
  a 1,2-diacyl-sn-glycero-3-phosphate + CTP + H(+) = a CDP-1,2-diacyl-sn-glycerol + diphosphate [RHEA:16229]

Pathway: CDP-diacylglycerol biosynthesis (phospholipid metabolism) in Pseudovibrio denitrificans.
